Naphthalene degradation - Streptomyces olivoreticuli
KEGG pathway sov00626
Organism: Streptomyces olivoreticuli (Prokaryotes > Bacteria > Actinomycetota > Streptomyces)
Projected from a reference pathway through KEGG orthologs, so not all of it need apply to this organism.
Class: Metabolism > Xenobiotics biodegradation and metabolism

Reactions
  1-Hydroxymethylnaphthalene => 1-Naphthaldehyde. 1-Hydroxymethylnaphthalene + NAD+ <=> 1-Naphthaldehyde + NADH + H+ (R06917, EC 1.1.1.1). Catalysed by S-(hydroxymethyl)glutathione dehydrogenase / alcohol dehydrogenase: QZH56_25925, QZH56_28740.
  (2-Naphthyl)methanol => 2-Naphthaldehyde. (2-Naphthyl)methanol + NAD+ <=> 2-Naphthaldehyde + NADH + H+ (R06927, EC 1.1.1.1). Catalysed by S-(hydroxymethyl)glutathione dehydrogenase / alcohol dehydrogenase: QZH56_25925, QZH56_28740.
